Path2Models BMID000000141329: genome-scale metabolic model of Nectria haematococca (strain 77-13-4 / ATCC MYA-4622 / FGSC 9596 / MPVI)
Generated automatically from KEGG and MetaCyc with the SuBliMinaL Toolbox for the Path2Models project (PMID 24180668). The file also holds 1181 placeholder transport steps without genes, one for each metabolite, which are not listed.

The model has 1207 reactions, 2304 metabolites and 935 genes. Metabolites by compartment: intracellular 1136, extracellular 1135, biomass 33.
The model assigns no subsystems; reactions are grouped by the KEGG pathway of their KEGG reaction, so a group may be only a fragment of its pathway. Arrows are two-way because the pipeline did not curate directions.

Subsystems (reactions, genes):
- Purine metabolism: 77, 89
- Pyrimidine metabolism: 61, 68
- Glycerophospholipid metabolism: 46, 38
- Fatty acid biosynthesis: 45, 17
- Arginine and proline metabolism: 45, 48
- Cysteine and methionine metabolism: 42, 36
- Glycolysis / Gluconeogenesis: 41, 51
- Pyruvate metabolism: 38, 45
- Glycine, serine and threonine metabolism: 34, 48
- Tryptophan metabolism: 34, 39
- Valine, leucine and isoleucine degradation: 33, 40
- Amino sugar and nucleotide sugar metabolism: 32, 52
- Steroid biosynthesis: 30, 22
- Alanine, aspartate and glutamate metabolism: 29, 34
- Starch and sucrose metabolism: 28, 47
- Tyrosine metabolism: 27, 46
- Citrate cycle (TCA cycle): 26, 36
- Carbon fixation pathways in prokaryotes: 26, 48
- Phenylalanine, tyrosine and tryptophan biosynthesis: 25, 22
- One carbon pool by folate: 25, 17
- Methane metabolism: 24, 45
- Galactose metabolism: 24, 22
- N-Glycan biosynthesis: 24, 29
- Aminoacyl-tRNA biosynthesis: 24, 38
- Reactions with no subsystem: 23, 46
- Fatty acid degradation: 23, 23
- Glutathione metabolism: 22, 37
- Valine, leucine and isoleucine biosynthesis: 22, 17
- Pentose phosphate pathway: 21, 29
- Glyoxylate and dicarboxylate metabolism: 21, 46
- Inositol phosphate metabolism: 20, 22
- Porphyrin and chlorophyll metabolism: 20, 20
- Folate biosynthesis: 20, 12
- Carbon fixation in photosynthetic organisms: 19, 25
- Propanoate metabolism: 19, 19
- Butanoate metabolism: 19, 33
- Sphingolipid metabolism: 19, 18
- Fructose and mannose metabolism: 18, 20
- Fatty acid elongation: 18, 15
- Terpenoid backbone biosynthesis: 18, 19
- Pantothenate and CoA biosynthesis: 17, 25
- Lysine degradation: 16, 21
- Nitrogen metabolism: 15, 18
- Nicotinate and nicotinamide metabolism: 15, 12
- Glycerolipid metabolism: 14, 22
- Vitamin B6 metabolism: 14, 6
- Biosynthesis of unsaturated fatty acids: 13, 15
- Lysine biosynthesis: 13, 17
- beta-Alanine metabolism: 13, 23
- Histidine metabolism: 13, 12
- Various types of N-glycan biosynthesis: 13, 20
- Sulfur metabolism: 12, 12
- Phenylalanine metabolism: 12, 33
- Pentose and glucuronate interconversions: 11, 13
- Ubiquinone and other terpenoid-quinone biosynthesis: 11, 12
- Cyanoamino acid metabolism: 11, 24
- Ether lipid metabolism: 11, 13
- Glycosylphosphatidylinositol(GPI)-anchor biosynthesis: 10, 14
- Riboflavin metabolism: 10, 10
- Biotin metabolism: 10, 10
- Selenocompound metabolism: 9, 8
- Thiamine metabolism: 8, 4
- Ascorbate and aldarate metabolism: 7, 7
- Taurine and hypotaurine metabolism: 7, 12
- Arachidonic acid metabolism: 7, 8
- Caffeine metabolism: 6, 3
- Streptomycin biosynthesis: 6, 12
- Lipoic acid metabolism: 6, 3
- Chloroalkane and chloroalkene degradation: 6, 10
- Benzoate degradation: 5, 9
- Isoquinoline alkaloid biosynthesis: 5, 19
- Styrene degradation: 5, 15
- alpha-Linolenic acid metabolism: 5, 4
- Carotenoid biosynthesis: 5, 2
- Synthesis and degradation of ketone bodies: 4, 9
- Tropane, piperidine and pyridine alkaloid biosynthesis: 4, 15
- Glycosaminoglycan degradation: 4, 5
- Primary bile acid biosynthesis: 4, 2
- Steroid hormone biosynthesis: 4, 1
- Phenylpropanoid biosynthesis: 4, 16
- Chlorocyclohexane and chlorobenzene degradation: 4, 6
- D-Glutamine and D-glutamate metabolism: 3, 6
- Glucosinolate biosynthesis: 3, 5
- Other types of O-glycan biosynthesis: 3, 4
- Sesquiterpenoid and triterpenoid biosynthesis: 3, 2
- Novobiocin biosynthesis: 2, 8
- C5-Branched dibasic acid metabolism: 2, 4
- Betalain biosynthesis: 2, 3
- Caprolactam degradation: 2, 2
- Glycosphingolipid biosynthesis - globo series: 2, 5
- Fluorobenzoate degradation: 2, 4
- Glycosaminoglycan biosynthesis - heparan sulfate / heparin: 2, 2
- Glycosphingolipid biosynthesis - ganglio series: 2, 3
- Retinol metabolism: 2, 7
- Aminobenzoate degradation: 1, 1
- Insect hormone biosynthesis: 1, 1
- Atrazine degradation: 1, 1
- Indole alkaloid biosynthesis: 1, 2
- Tetracycline biosynthesis: 1, 1
- Aflatoxin biosynthesis: 1, 1
- Polyketide sugar unit biosynthesis: 1, 2
- Biosynthesis of vancomycin group antibiotics: 1, 2
- Phosphonate and phosphinate metabolism: 1, 1
- Linoleic acid metabolism: 1, 3
- Zeatin biosynthesis: 1, 1
- Butirosin and neomycin biosynthesis: 1, 3
- Biosynthesis of ansamycins: 1, 4
- Geraniol degradation: 1, 2
- Limonene and pinene degradation: 1, 1

Biomass reaction BIOMASS_REACTION: glycine + L-tyrosine zwitterion + L-aspartate(1-) + L-lysinium(1+) + L-threonine zwitterion + L-isoleucine zwitterion + L-leucine zwitterion + L-valine zwitterion + L-argininium(1+) + L-asparagine zwitterion + glutamate(1-) + L-glutamine zwitterion + L-proline + L-histidine zwitterion + L-alanine zwitterion + L-serine + L-cysteine zwitterion + L-methionine zwitterion + L-phenylalanine + L-tryptophan zwitterion + AMP + GMP(3-) + CMP + UMP(2-) + dAMP + dGMP(2-) + dCMP(2-) + dTMP + glycogen + ATP => ADP + phosphate + biomass